Organism: Coffea canephora
Source: MapMan bin assignment (PLAZA 5.0)

Genes assigned to this bin (3):
- Cc02_g03400
- Cc02_g37260
- Cc02_g39690

MapMan bin: RNA processing > pre-mRNA splicing > spliceosome-associated non-snRNP factor activities > splicing factor (RS31/40/41)
Identifier: 16.2.6.3
Parent bin: RNA processing > pre-mRNA splicing > spliceosome-associated non-snRNP factor activities
